N-acetylmuramate degradation in Glycomyces buryatensis

Class: Amino-sugar metabolism. Proteins placed by automatic annotation (unreviewed entries).

Member: N-acetylmuramic acid 6-phosphate etherase (EC 4.2.1.126). Genes: murQ (FAB82_22595, A0A4S8Q562)
  N-acetyl-D-muramate 6-phosphate + H2O = N-acetyl-D-glucosamine 6-phosphate + (R)-lactate [RHEA:26410]
